GMP biosynthesis in Kocuria tytonicola

Class: Purine metabolism. Proteins placed by automatic annotation (unreviewed entries).

Sub-pathway: GMP from XMP (L-Gln route)
Step 1 of 1: GMP synthase (glutamine-hydrolyzing) (EC 6.3.5.2). Genes: guaA (EAE32_04535, A0A3L9L8X5)
  XMP + L-glutamine + ATP + H2O = GMP + L-glutamate + AMP + diphosphate + 2 H(+) [RHEA:11680]
